One subsystem of Path2Models BMID000000142843, a genome-scale metabolic model of Burkholderia multivorans (strain ATCC 17616 / 249): 31 reactions and 88 genes.
The model assigns no subsystems; reactions are grouped by the KEGG pathway of their KEGG reaction, so a group may be only a fragment of its pathway. Arrows are two-way because the pipeline did not curate directions.

reaction | equation | compartment | EC | gene rule | PMID
(R)-3-((R)-3-Hydroxybutanoyloxy)-butanoate hydroxybutanoylhydrolase | H2O + (R)-3-[(R)-3-hydroxybutanoyloxy]butanoate ⇌ H(+) + 2 (R)-3-hydroxybutanoate | intracellular | 3.1.1.22 | BMULJ_00694 or MetaCyc_GIYO_694_MONOMER | -
(R)-3-Hydroxybutanoate:NAD+ oxidoreductase | (R)-3-hydroxybutanoate + NAD(+) ⇌ H(+) + NADH(2-) + acetoacetate | intracellular | 1.1.1.30 | BMULJ_02193 or BMULJ_03209 or MetaCyc_GIYO_3207_MONOMER or MetaCyc_GIYO_2191_MONOMER | -
(S)-3-hydroxy-3-methylglutaryl-CoA acetoacetate-lyase (acetyl-CoA-forming) | acetoacetate + acetyl-CoA(4-) ⇌ (3S)-3-hydroxy-3-methylglutaryl-CoA(5-) | intracellular | 4.1.3.4 | BMULJ_00279 or BMULJ_01690 or MetaCyc_GIYO_279_MONOMER or MetaCyc_GIYO_1688_MONOMER | -
succinyl-CoA:acetoacetate CoA-transferase | acetoacetate + succinyl-CoA(5-) ⇌ acetoacetyl-CoA(4-) + succinate(2-) | intracellular | 2.8.3.5 | BMULJ_01455 or BMULJ_01456 | -
(S)-3-Hydroxybutanoyl-CoA:NAD+ oxidoreductase | H(+) + NADH(2-) + acetoacetyl-CoA(4-) ⇌ (S)-3-hydroxybutanoyl-CoA(4-) + NAD(+) | intracellular | 1.1.1.157, 1.1.1.211, 1.1.1.35 | BMULJ_01875 or BMULJ_02682 or BMULJ_02831 or BMULJ_03450 or BMULJ_04380 or BMULJ_04927 or BMULJ_06132 | -
(S)-3-Hydroxybutanoyl-CoA hydro-lyase | H2O + crotonoyl-CoA(4-) ⇌ (S)-3-hydroxybutanoyl-CoA(4-) | intracellular | 4.2.1.-, 4.2.1.116, 4.2.1.17, 4.2.1.55 | BMULJ_00383 or BMULJ_02861 or MetaCyc_GIYO_3393_MONOMER | -
(S)-3-Hydroxybutanoyl-CoA:NADP+ oxidoreductase | H(+) + acetoacetyl-CoA(4-) + NADPH ⇌ (S)-3-hydroxybutanoyl-CoA(4-) + NADP(+) | intracellular | 1.1.1.157, 1.1.1.35 | BMULJ_03450 or BMULJ_04380 or BMULJ_04927 or BMULJ_06132 or BMULJ_01875 or BMULJ_02682 or BMULJ_02831 | -
(S)-3-Hydroxybutanoyl-CoA 3-epimerase | (R)-3-hydroxybutanoyl-CoA(4-) ⇌ (S)-3-hydroxybutanoyl-CoA(4-) | intracellular | 5.1.2.3 | MetaCyc_GIYO_1873_MONOMER or MetaCyc_GIYO_2829_MONOMER | -
Succinate-semialdehyde:NADP+ oxidoreductase | 2 H(+) + succinate(2-) + NADPH ⇌ 4-oxobutanoate + H2O + NADP(+) | intracellular | 1.2.1.16, 1.2.1.79 | BMULJ_04291 or BMULJ_05163 or BMULJ_05506 or MetaCyc_GIYO_4288_MONOMER or MetaCyc_GIYO_5096_MONOMER or MetaCyc_GIYO_5159_MONOMER or MetaCyc_GIYO_5386_MONOMER or MetaCyc_GIYO_5502_MONOMER | -
(R)-3-Hydroxybutanoyl-CoA:NADP+ oxidoreductase | H(+) + acetoacetyl-CoA(4-) + NADPH ⇌ (R)-3-hydroxybutanoyl-CoA(4-) + NADP(+) | intracellular | 1.1.1.36 | BMULJ_01757 or BMULJ_02716 or BMULJ_05630 or BMULJ_05765 | -
R04254 | CoA + poly(3-hydroxybutyrate) ⇌ (R)-3-hydroxybutanoyl-CoA(4-) | intracellular | 2.3.1.- | BMULJ_01759 or BMULJ_05631 | -
(3R)-3-Hydroxybutanoyl-CoA hydro-lyase | H2O + crotonoyl-CoA(4-) ⇌ (R)-3-hydroxybutanoyl-CoA(4-) | intracellular | 1.1.1.36, 4.2.1.55 | MetaCyc_GIYO_4854_MONOMER | -
Succinate-semialdehyde:NAD+ oxidoreductase | 2 H(+) + NADH(2-) + succinate(2-) ⇌ 4-oxobutanoate + H2O + NAD(+) | intracellular | 1.2.1.16, 1.2.1.24 | BMULJ_04291 or BMULJ_05163 or BMULJ_05506 | -
(R)-Malate:NAD+ oxidoreductase (decarboxylating) | (R)-malate(2-) + NAD(+) ⇌ NADH(2-) + CO(2) + pyruvate | intracellular | 1.1.1.83 | BMULJ_03204 or BMULJ_03491 or BMULJ_05503 | -
pyruvate:pyruvate acetaldehydetransferase (decarboxylating) | H(+) + 2 pyruvate ⇌ CO(2) + 2-acetyllactate | intracellular | 2.2.1.6, 4.1.3.18 | BMULJ_02250 or BMULJ_02251 or BMULJ_03129 or BMULJ_03564 or MetaCyc_GIYO_3562_MONOMER or MetaCyc_GIYO_4509_MONOMER or MetaCyc_GIYO_2248_MONOMER or MetaCyc_GIYO_2249_MONOMER or MetaCyc_GIYO_3127_MONOMER | -
pyruvate:ferredoxin 2-oxidoreductase (CoA-acetylating) | H(+) + CO(2) + reduced ferredoxin + acetyl-CoA(4-) ⇌ CoA + oxidized ferredoxin + pyruvate | intracellular | 1.2.7.-, 1.2.7.1 | BMULJ_01495 or BMULJ_01807 or BMULJ_01808 or BMULJ_01809 or BMULJ_02119 or BMULJ_02120 or BMULJ_02121 or BMULJ_04552 | -
4-aminobutyrate transaminase (pyruvate dependent) | 4-oxobutanoate + L-alanine zwitterion ⇌ 4-aminobutanoate + pyruvate | intracellular | 2.6.1.-, 2.6.1.96 | BMULJ_05162 | -
4-aminobutanoate:2-oxoglutarate aminotransferase | 4-oxobutanoate + L-glutamate ⇌ 4-aminobutanoate + 2-oxoglutarate | intracellular | 2.6.1.19 | BMULJ_05162 or MetaCyc_GIYO_5158_MONOMER | -
Acetyl-CoA:formate C-acetyltransferase | CoA + pyruvate ⇌ acetyl-CoA(4-) + formate | intracellular | 1.97.1.4, 2.3.1.54 | BMULJ_01495 or BMULJ_01807 or BMULJ_01808 or BMULJ_01809 or BMULJ_02119 or BMULJ_02120 or BMULJ_02121 or BMULJ_04552 | -
Acetyl-CoA:acetyl-CoA C-acetyltransferase | CoA + acetoacetyl-CoA(4-) ⇌ 2 acetyl-CoA(4-) | intracellular | 2.3.1.16, 2.3.1.9 | BMULJ_00381 or BMULJ_00771 or BMULJ_01758 or BMULJ_01873 or BMULJ_02717 or BMULJ_06133 or BMULJ_06151 | -
Butanoyl-CoA:acetate CoA-transferase | acetyl-CoA(4-) + butyrate ⇌ butanoyl-CoA + acetate | intracellular | 2.8.3.8 | - | -
Butanoyl-CoA:oxygen 2-oxidoreductase | H(+) + crotonoyl-CoA(4-) + FADH2 ⇌ H(+) + butanoyl-CoA + FAD | intracellular | 1.3.3.6, 1.3.8.1, 1.3.8.7, 1.3.99.-, 1.3.99.2, 1.3.99.3 | BMULJ_01671 or BMULJ_03249 or BMULJ_04115 | -
Butanoyl-CoA:(acceptor) 2,3-oxidoreductase | H(+) + NADH(2-) + crotonoyl-CoA(4-) ⇌ butanoyl-CoA + NAD(+) | intracellular | 1.3.1.44, 1.3.8.1, 1.3.99.2 | BMULJ_01671 or BMULJ_03249 or BMULJ_04115 | -
butanoyl-CoA:phosphate butanoyltransferase | CoA + butanoyl phosphate(2-) ⇌ butanoyl-CoA + phosphate | intracellular | 2.3.1.19 | MetaCyc_GIYO_5628_MONOMER or MetaCyc_GIYO_5772_MONOMER | -
R03544 | H(+) + NADH(2-) + butanal ⇌ butan-1-ol + NAD(+) | intracellular | 1.1.1.- | - | -
(R)-Acetoin:NAD+ oxidoreductase | H(+) + NADH(2-) + butane-2,3-dione ⇌ (R)-acetoin + NAD(+) | intracellular | 1.1.1.303, 1.1.1.4, 1.1.1.5 | MetaCyc_GIYO_3472_MONOMER | -
Glutaconyl-1-CoA carboxy-lyase | H(+) + trans-glutaconyl-CoA ⇌ CO(2) + crotonoyl-CoA(4-) | intracellular | 1.3.8.6, 4.1.1.70 | MetaCyc_GIYO_668_MONOMER | -
Succinate:ubiquinone oxidoreductase | succinate(2-) + Ubiquinone ⇌ Ubiquinol + fumarate(2-) | intracellular | 1.3.5.1 | BMULJ_03864 or BMULJ_03865 or BMULJ_03866 or BMULJ_03867 or BMULJ_05683 or BMULJ_05684 or BMULJ_05685 or BMULJ_05686 or BMULJ_05747 or BMULJ_05998 | -
Maleate cis-trans-isomerase | fumarate(2-) ⇌ maleate(2-) | intracellular | 5.2.1.1 | BMULJ_03962 or MetaCyc_GIYO_3959_MONOMER | -
R05118 | (R)-3-[(R)-3-hydroxybutanoyloxy]butanoate + Poly[(R)-3-hydroxybutanoate]x ⇌ H2O + poly(3-hydroxybutyrate) | intracellular | 3.1.1.75 | BMULJ_02311 | -
ATP:butanoate 1-phosphotransferase | ATP + butyrate ⇌ butanoyl phosphate(2-) + ADP | intracellular | 2.7.2.7 | - | -

Genes: BMULJ_01875, BMULJ_02682, BMULJ_02831, BMULJ_03450, BMULJ_04380, BMULJ_04927, BMULJ_06132, BMULJ_00383, BMULJ_02861, MetaCyc_GIYO_3393_MONOMER, BMULJ_01671, BMULJ_03249, BMULJ_04115, BMULJ_00381, BMULJ_00771, BMULJ_01758, BMULJ_01873, BMULJ_02717, BMULJ_06133, BMULJ_06151, BMULJ_00279, BMULJ_01690, MetaCyc_GIYO_279_MONOMER, MetaCyc_GIYO_1688_MONOMER, BMULJ_02193, BMULJ_03209, MetaCyc_GIYO_3207_MONOMER, MetaCyc_GIYO_2191_MONOMER, BMULJ_01455, BMULJ_01456, BMULJ_04291, BMULJ_05163, BMULJ_05506, MetaCyc_GIYO_4288_MONOMER, MetaCyc_GIYO_5096_MONOMER, MetaCyc_GIYO_5159_MONOMER, MetaCyc_GIYO_5386_MONOMER, MetaCyc_GIYO_5502_MONOMER, BMULJ_05162, MetaCyc_GIYO_5158_MONOMER, BMULJ_02250, BMULJ_02251, BMULJ_03129, BMULJ_03564, MetaCyc_GIYO_3562_MONOMER, MetaCyc_GIYO_4509_MONOMER, MetaCyc_GIYO_2248_MONOMER, MetaCyc_GIYO_2249_MONOMER, MetaCyc_GIYO_3127_MONOMER, BMULJ_01757, BMULJ_02716, BMULJ_05630, BMULJ_05765, BMULJ_00694, MetaCyc_GIYO_694_MONOMER, BMULJ_01759, BMULJ_05631, BMULJ_02311, BMULJ_03204, BMULJ_03491, BMULJ_05503, BMULJ_03962, MetaCyc_GIYO_3959_MONOMER, BMULJ_01495, BMULJ_01807, BMULJ_01808, BMULJ_01809, BMULJ_02119, BMULJ_02120, BMULJ_02121, BMULJ_04552, BMULJ_03864, BMULJ_03865, BMULJ_03866, BMULJ_03867, BMULJ_05683, BMULJ_05684, BMULJ_05685, BMULJ_05686, BMULJ_05747, BMULJ_05998, MetaCyc_GIYO_3472_MONOMER, MetaCyc_GIYO_668_MONOMER, MetaCyc_GIYO_4854_MONOMER, MetaCyc_GIYO_1873_MONOMER, MetaCyc_GIYO_2829_MONOMER, MetaCyc_GIYO_5628_MONOMER, MetaCyc_GIYO_5772_MONOMER

Subsystem: Butanoate metabolism